9925 (GEMsforTrophicLevels): Phenylalanine, tyrosine and tryptophan biosynthesis
Organism: Capra hircus
160 reactions and 196 genes.

- CoA + H+ + N-arachidonoylglycine <-> arachidonyl-CoA + glycine in the mitochondria. HMR_3743 (EC 2.3.1.13), encoded by LOC102176061 or GLYATL2. PMID 10903396, 10079066.
- O2 + phenylalanine + tetrahydrobiopterin -> dihydrobiopterin + H2O + tyrosine in the cytosol. HMR_3940 (EC 1.14.16.1), encoded by PAH. PMID 3298976, 4074362.
- O2 + tetrahydrobiopterin + tyrosine -> dihydrobiopterin + H2O + L-dopa in the cytosol. L-Tyrosine, Tetrahydrobiopterin:Oxygen Oxidoreductase (3-Hydroxylating) (EC 1.14.16.2), encoded by TH.
- L-dopa + SAM -> 3-O-methyldopa + H+ + SAH in the cytosol. HMR_6730 (EC 2.1.1.6), encoded by COMT or ENSCHIG00000017138 or ENSCHIG00000020218. PMID 12075857.
- H+ + L-dopa -> CO2 + dopamine in the cytosol. HMR_6731 (EC 4.1.1.28), encoded by DDC.
- H2O + salsolinol <-> acetaldehyde + dopamine in the cytosol. HMR_6734, no gene assigned. PMID 8891913, 10556560.
- 3-methoxytyramine + acetaldehyde <-> H2O + N-methylsalsolinol in the cytosol. HMR_6765, no gene assigned. PMID 8891913, 10556560.
- H2O + salsolinol-1-carboxylate <-> dopamine + pyruvate in the cytosol. HMR_6738, no gene assigned. PMID 10556560, 8891914.
- ascorbate + dopamine + O2 -> dehydroascorbic acid + H2O + noradrenaline in the cytosol. HMR_6741 (EC 1.14.17.1), encoded by DBH.
- 4,6,7-trihydroxy-1,2,3,4-tetrahydroisoquinoline + H2O <-> formaldehyde + noradrenaline in the cytosol. HMR_6742, no gene assigned. PMID 8891913.
- 1,2,3,4-tetrahydro-beta-carboline + H2O <-> formaldehyde + tryptamine in the cytosol. HMR_6712, no gene assigned. PMID 8891913.
- H+ + H2O + N-methyl-4,6,7-trihydroxy-1,2,3,4-tetrahydroisoquinoline <-> adrenaline + formaldehyde in the cytosol. HMR_6744, no gene assigned. PMID 8891913.
- adrenaline + H2O + O2 -> 3,4-dihydroxymandelaldehyde + H2O2 + methylamine in the cytosol. HMR_6745 (EC 1.4.3.4), encoded by MAOA or LOC108634360 or ENSCHIG00000024619.
- 3,4-dihydroxymandelaldehyde + H2O + NAD+ -> 3,4-dihydroxymandelate + 2 H+ + NADH in the cytosol. HMR_6753 (EC 1.2.1.5), encoded by LOC102185156 or ALDH1A3 or ALDH3A1. PMID 10424772, 11958479, 3466164.
- 3,4-dihydroxymandelate + SAM <-> H+ + SAH + vanillylmandelate in the cytosol. Catechol O-Methyltransferase (EC 2.1.1.6), encoded by COMT or ENSCHIG00000017138 or ENSCHIG00000020218.
- 3,4-dihydroxymandelaldehyde + H2O + NADP+ -> 3,4-dihydroxymandelate + 2 H+ + NADPH in the cytosol. HMR_6754 (EC 1.2.1.5), encoded by LOC102185156 or ALDH1A3 or ALDH3A1. PMID 11790142, 12604221.
- 3,4-dihydroxymandelaldehyde + H+ + NADH <-> 3,4-dihydroxyphenylethyleneglycol + NAD+ in the cytosol. HMR_6756 (EC 1.1.1.1), encoded by LOC102173738 or LOC102181105 or ADH7 or ADHFE1 or LOC102183581 or LOC102177153 or LOC102176872 or LOC102186197.
- 3,4-dihydroxyphenylethyleneglycol + SAM -> 3-methoxy-4-hydroxyphenylethyleneglycol + H+ + SAH in the cytosol. HMR_6757 (EC 2.1.1.6), encoded by COMT or ENSCHIG00000017138 or ENSCHIG00000020218.
- adrenaline + SAM -> H+ + L-metanephrine + SAH in the cytosol. HMR_6746 (EC 2.1.1.6), encoded by COMT or ENSCHIG00000017138 or ENSCHIG00000020218.
- H2O + L-metanephrine + O2 -> 3-methoxy-4-hydroxyphenylglycolaldehyde + H2O2 + methylamine in the cytosol. L-Metanephrine:Oxygen Oxidoreductase (Deaminating) (Flavin-Containing) (EC 1.4.3.4), encoded by MAOA or LOC108634360 or ENSCHIG00000024619.
- 3-methoxy-4-hydroxyphenylglycolaldehyde + H2O + NAD+ -> 2 H+ + NADH + vanillylmandelate in the cytosol. HMR_6748 (EC 1.2.1.5), encoded by LOC102185156 or ALDH1A3 or ALDH3A1. PMID 17379813, 18621017.
- 3-methoxy-4-hydroxyphenylglycolaldehyde + H2O + NADP+ -> 2 H+ + NADPH + vanillylmandelate in the cytosol. HMR_6749 (EC 1.2.1.5), encoded by LOC102185156 or ALDH1A3 or ALDH3A1. PMID 17379813, 18621017.
- adrenaline + O2 -> adrenochrome + H+ + 2 H2O in the cytosol. HMR_6818, no gene assigned.
- adrenochrome-O-semiquinone + H+ + NADP+ <-> adrenochrome + NADPH in the cytosol. HMR_6819 (EC 1.6.5.5), encoded by CRYZ. PMID 9164836.
- 5-S-glutathionyl-adrenochrome hydroquinone <-> adrenochrome + GSH in the cytosol. HMR_6820 (EC 2.5.1.18), encoded by GSTO2 or GSTM3 or LOC102190481 or LOC102190016 or MGST3 or LOC102185621 or MGST2 or MGST1 or LOC102175171 or LOC102189370 or GSTK1 or HPGDS or LOC102189813 or GSTZ1 or LOC108633298 or LOC100861222. PMID 9164836, 9038184.
- 3-hydroxykynurenine-O-beta-D-glucoside + GSH <-> glutathionyl-3-hydroxykynurenine glucoside + H2O in the cytosol. HMR_6723 (EC 2.5.1.18), encoded by GSTO2 or GSTM3 or LOC102190481 or LOC102190016 or MGST3 or LOC102185621 or MGST2 or MGST1 or LOC102175171 or LOC102189370 or GSTK1 or HPGDS or LOC102189813 or GSTZ1 or LOC108633298 or LOC100861222. PMID 10409626.
- 5-S-glutathionyl-dopamine <-> dopamine-O-quinone + GSH in the cytosol. HMR_6811 (EC 2.5.1.18), encoded by GSTO2 or GSTM3 or LOC102190481 or LOC102190016 or MGST3 or LOC102185621 or MGST2 or MGST1 or LOC102175171 or LOC102189370 or GSTK1 or HPGDS or LOC102189813 or GSTZ1 or LOC108633298 or LOC100861222. PMID 9164836, 10903891.
- dopamine-O-quinone + H2O2 -> dopaminochrome + H+ + 2 H2O in the cytosol. HMR_6813 (EC 1.11.1.7, 1.11.1.8, 1.11.2.2), encoded by LPO or PRDX6 or MPO or TPO or ENSCHIG00000024102.
- aminochrome-O-semiquinone + NADP+ <-> dopaminochrome + NADPH in the cytosol. HMR_6814 (EC 1.6.5.5), encoded by CRYZ.
- 5-S-glutathionyl-aminochrome reduced <-> dopaminochrome + GSH in the cytosol. HMR_6815 (EC 2.5.1.18), encoded by GSTO2 or GSTM3 or LOC102190481 or LOC102190016 or MGST3 or LOC102185621 or MGST2 or MGST1 or LOC102175171 or LOC102189370 or GSTK1 or HPGDS or LOC102189813 or GSTZ1 or LOC108633298 or LOC100861222. PMID 9503014, 8307579, 9480897, 2034681, 2345169, 8276420, 8473333, 1885604, 7587384, 8617495, 7789971, 9396740, 9417084, 8703034, 9278457, 10783391, 12618591, 12042665, 12720545, 14742434.
- dopaminochrome + H+ + NADPH <-> leukoaminochrome + NADP+ in the cytosol. HMR_6817 (EC 1.6.5.5), encoded by CRYZ. PMID 9164836.
- 5-S-glutathionyl-noradrenochrome hydroquinone <-> GSH + noradrenochrome in the cytosol. HMR_6824 (EC 2.5.1.18), encoded by GSTO2 or GSTM3 or LOC102190481 or LOC102190016 or MGST3 or LOC102185621 or MGST2 or MGST1 or LOC102175171 or LOC102189370 or GSTK1 or HPGDS or LOC102189813 or GSTZ1 or LOC108633298 or LOC100861222. PMID 9038184, 9164836.
- 5-S-glutathionyl-L-dopa <-> GSH + L-dopaquinone in the cytosol. HMR_6883 (EC 2.5.1.18), encoded by GSTO2 or GSTM3 or LOC102190481 or LOC102190016 or MGST3 or LOC102185621 or MGST2 or MGST1 or LOC102175171 or LOC102189370 or GSTK1 or HPGDS or LOC102189813 or GSTZ1 or LOC108633298 or LOC100861222. PMID 10903891.
- 5-S-glutathionyl-dopachrome hydroquinone <-> GSH + L-dopachrome in the cytosol. HMR_6886 (EC 2.5.1.18), encoded by GSTO2 or GSTM3 or LOC102190481 or LOC102190016 or MGST3 or LOC102185621 or MGST2 or MGST1 or LOC102175171 or LOC102189370 or GSTK1 or HPGDS or LOC102189813 or GSTZ1 or LOC108633298 or LOC100861222. PMID 10903891.
- 2-carboxy-2,3-dihydro-5,6-dihydroxyindole + L-dopaquinone <-> L-dopa + L-dopachrome in the cytosol. HMR 6876, no gene assigned. PMID 11744399.
- 5-(S-L-cysteinyl)-dopaquinone + L-dopa <-> 5-S-cysteinyldopa + L-dopaquinone in the cytosol. HMR_6878, no gene assigned. PMID 10903891.
- 5-S-cysteinyldopa <-> cysteine + L-dopaquinone in the cytosol. HMR_6877, no gene assigned. PMID 8931873, 8819121.
- 2-carboxy-2,3-dihydro-5,6-dihydroxyindole + H+ <-> L-dopaquinone in the cytosol. HMR_6875, no gene assigned. PMID 11744399.
- 1,4-benzothiazine-O-quinonimine + 5-S-cysteinyldopa <-> 3,4-dihydro-1,4-benzothiazine-3-carboxylate + 5-(S-L-cysteinyl)-dopaquinone in the cytosol. HMR_6880, no gene assigned. PMID 10490271, 10806337.
- 3,4-dihydro-1,4-benzothiazine-3-carboxylate -> benzothiazine + CO2 + H+ in the cytosol. HMR_6881, no gene assigned. PMID 10806337, 10490271.
- 3,5-dihydroxy-3,4-dihydro-1,4-benzothiazine <-> benzothiazine + H2O in the cytosol. HMR_6882, no gene assigned. PMID 10806337, 10490271.
- 1,4-benzothiazine-O-quinonimine + H+ + H2O <-> 5-(S-L-cysteinyl)-dopaquinone in the cytosol. HMR_6879, no gene assigned. PMID 10490271, 10806337.
- L-dopachrome + NADPH <-> dopachrome-O-semiquinone + H+ + NADP+ in the cytosol. HMR_6885 (EC 1.6.5.5), encoded by CRYZ. PMID 12582999, 10903891.
- L-dopachrome -> 5,6-dihydroxyindole-2-carboxylate in the cytosol. HMR_6888 (EC 5.3.3.12), encoded by DCT.
- 5,6-dihydroxyindole-2-carboxylate + O2 -> 5,6-indolequinone-2-carboxylate + H2O2 in the cytosol. HMR_6889 (EC 1.1.3.-, 1.14.18.1), encoded by TYR or TYRP1. PMID 11171088.
- H+ + NADP+ + noradrenochrome-O-semiquinone <-> NADPH + noradrenochrome in the cytosol. HMR_6823 (EC 1.6.5.5), encoded by CRYZ. PMID 9164836.
- 6,7-dihydroxy-1,2,3,4-tetrahydroisoquinoline + H2O <-> dopamine + formaldehyde in the cytosol. HMR_6807, no gene assigned. PMID 8891913.
- dopamine + H2O + O2 -> 3,4-dihydroxyphenylacetaldehyde + H+ + H2O2 + NH3 in the cytosol. HMR_6758 (EC 1.4.3.4, 1.4.3.6, 1.4.3.21, 1.4.3.22), encoded by LOC102168295 or AOC2 or MAOA or ENSCHIG00000014982 or LOC102169793 or AOC1 or LOC102182869 or LOC108634360 or ENSCHIG00000024619 or LOC102170459.
- 3,4-dihydroxyphenylacetaldehyde + dopamine <-> H2O + norlaudanosoline in the cytosol. HMR_6759 (EC 4.2.1.78), no gene assigned. PMID 8891913, 10556560.
- 3,4-dihydroxyphenylacetaldehyde + H2O + NAD+ -> 3,4-dihydroxyphenylacetate + 2 H+ + NADH in the cytosol. HMR_6760 (EC 1.2.1.5), encoded by LOC102185156 or ALDH1A3 or ALDH3A1.
- 3,4-dihydroxyphenylacetate + SAM -> H+ + homovanillate + SAH in the cytosol. HMR_6762 (EC 2.1.1.6), encoded by COMT or ENSCHIG00000017138 or ENSCHIG00000020218.
- 3,4-dihydroxyphenylacetaldehyde + H2O + NADP+ -> 3,4-dihydroxyphenylacetate + 2 H+ + NADPH in the cytosol. HMR_6761 (EC 1.2.1.5), encoded by LOC102185156 or ALDH1A3 or ALDH3A1.
- dopamine + SAM -> 3-methoxytyramine + H+ + SAH in the cytosol. HMR_6763 (EC 2.1.1.6), encoded by COMT or ENSCHIG00000017138 or ENSCHIG00000020218.
- 3-methoxytyramine + H2O + O2 -> 3-methoxy-4-hydroxyphenylacetaldehyde + H+ + H2O2 + NH3 in the cytosol. HMR_6764 (EC 1.4.3.4), encoded by MAOA or LOC108634360 or ENSCHIG00000024619.
- 3-methoxy-4-hydroxyphenylacetaldehyde + H2O + NAD+ -> 2 H+ + homovanillate + NADH in the cytosol. HMR_6766 (EC 1.2.1.5), encoded by LOC102185156 or ALDH1A3 or ALDH3A1. PMID 17379813, 18621017.
- 3-methoxy-4-hydroxyphenylacetaldehyde + H2O + NADP+ -> 2 H+ + homovanillate + NADPH in the cytosol. HMR_6767 (EC 1.2.1.5), encoded by LOC102185156 or ALDH1A3 or ALDH3A1. PMID 1898068.
- dopamine + H2O2 -> dopamine-O-quinone + 2 H2O in the cytosol. HMR_6808 (EC 1.11.1.7), encoded by LPO or PXDN or PRDX6 or ENSCHIG00000024102. PMID 9164836.
- SAM + tryptamine -> H+ + N-methyltryptamine + SAH in the cytosol. HMR_6711 (EC 2.1.1.49), encoded by ENSCHIG00000012777 or LOC102186084.
- H2O + O2 + tryptamine -> H+ + H2O2 + indole-3-acetaldehyde + NH3 in the cytosol. HMR_6713 (EC 1.4.3.4, 1.4.3.22), encoded by MAOA or AOC1 or LOC108634360 or ENSCHIG00000024619.
- H2O + indole-3-acetaldehyde + NAD+ -> 2 H+ + indoleacetate + NADH in the cytosol. HMR_6714 (EC 1.2.1.3), encoded by ENSCHIG00000006968 or ALDH7A1 or ALDH9A1 or ALDH2 or ALDH3A2.
- indoleacetate + SAM -> methyl-indole-3-acetate + SAH in the cytosol. HMR_6715 (EC 2.1.1.6), encoded by COMT or ENSCHIG00000017138 or ENSCHIG00000020218. PMID 8527006.
- noradrenaline + SAM -> adrenaline + H+ + SAH in the cytosol. HMR_6743 (EC 2.1.1.28), encoded by PNMT.
- noradrenaline + SAM -> H+ + normetanephrine + SAH in the cytosol. HMR_6750 (EC 2.1.1.6), encoded by COMT or ENSCHIG00000017138 or ENSCHIG00000020218.
- H2O + normetanephrine + O2 -> 3-methoxy-4-hydroxyphenylglycolaldehyde + H+ + H2O2 + NH3 in the cytosol. HMR_6751 (EC 1.4.3.4), encoded by MAOA or LOC108634360 or ENSCHIG00000024619.
- H2O + noradrenaline + O2 -> 3,4-dihydroxymandelaldehyde + H+ + H2O2 + NH3 in the cytosol. HMR_6752 (EC 1.4.3.4), encoded by MAOA or LOC108634360 or ENSCHIG00000024619.
- noradrenaline -> 5 H+ + noradrenochrome in the cytosol. HMR_6822, no gene assigned.
- 2 H+ + O2 + tyrosine -> H2O + L-dopa in the cytosol. L-Tyrosine:Oxygen Oxidoreductase (EC 1.14.18.1), encoded by TYR.
- AKG + tyrosine -> 4-hydroxyphenylpyruvate + glutamate in the cytosol. HMR_6768 (EC 2.6.1.1, 2.6.1.5, 2.6.1.57), encoded by GOT2 or TAT or GOT1. PMID 15865, 3207426, 4396841, 7719646, 7999802.
- 4-hydroxyphenylpyruvate -> 2-hydroxy-3-(4-hydroxyphenyl)propenoate in the cytosol. HMR_6771 (EC 5.3.2.1), encoded by MIF.
- 4-hydroxyphenylpyruvate + O2 -> CO2 + homogentisate in the cytosol. HMR_6772 (EC 1.13.11.27), encoded by HPD. PMID 2014797, 3037254, 4627454.
- homogentisate + O2 -> 4-maleylacetoacetate + H+ in the cytosol. HMR_6774 (EC 1.13.11.5), encoded by HGD. PMID 7705358, 9244427.
- 4-maleylacetoacetate -> fumarylacetoacetate in the cytosol. HMR_6776 (EC 5.2.1.2), encoded by GSTZ1.
- fumarylacetoacetate + H2O -> acetoacetate + fumarate + H+ in the cytosol. HMR_6778 (EC 3.7.1.2), encoded by FAH. PMID 8364576.
- 4-hydroxyphenylpyruvate + H+ + NADH -> 4-hydroxyphenyllactate + NAD+ in the cytosol. (R)-4-Hydroxyphenyllactate Dehydrogenase (EC 1.1.1.222, 1.1.1.237), no gene assigned.
- 4-hydroxyphenyllactate -> 4-coumarate + H2O in the cytosol. HMR_6783, no gene assigned.
- 4-coumarate + ATP + CoA -> 4-coumaroyl-CoA + AMP + PPi in the cytosol. HMR_6784 (EC 6.2.1.12), no gene assigned.
- 4-coumaroyl-CoA + CoA + H2O + NAD+ -> 4-hydroxybenzoyl-CoA + acetyl-CoA + H+ + NADH in the cytosol. HMR 6785, no gene assigned.
- 4-hydroxybenzoyl-CoA + H2O -> 4-hydroxybenzoate + CoA + H+ in the cytosol. 4-Hydroxybenzoyl Coenzyme A Hydrolase (EC 3.1.2.23), no gene assigned.
- 4-hydroxy-2-quinolinecarboxylic acid + glutamate + H2O <-> AKG + kynurenine in the cytosol. HMR_4222 (EC 2.6.1.7), encoded by LOC102169868 or KYAT1 or KYAT3 or AADAT. PMID 10756023.
- 3-hydroxy-L-kynurenine + AKG -> 4-(2-amino-3-hydroxyphenyl)-2,4-dioxobutanoate + glutamate in the cytosol. HMR_4244 (EC 2.6.1.7), encoded by LOC102169868 or KYAT1 or KYAT3 or AADAT. PMID 1017797.
- 4-(2-amino-3-hydroxyphenyl)-2,4-dioxobutanoate -> H2O + xanthurenate in the cytosol. HMR_4245, no gene assigned. PMID 18124509, 6027578.
- 3-hydroxy-L-kynurenine + AKG <-> glutamate + H2O + xanthurenate in the cytosol. HMR_4246 (EC 2.6.1.7), encoded by LOC102169868 or KYAT1 or KYAT3 or AADAT. PMID 10559215, 8908429.
- 3-hydroxykynurenine-O-beta-D-glucoside + AKG <-> glutamate + H2O + xanthurenate-8-O-beta-D-glucoside in the cytosol. HMR_6722 (EC 2.6.1.-), encoded by GOT1L1. PMID 10409626.
- AKG + phenylalanine <-> glutamate + phenylpyruvate in the cytosol. HMR_6725 (EC 2.6.1.1, 2.6.1.5, 2.6.1.57), encoded by GOT2 or TAT or GOT1.
- O2 + phenylpyruvate -> 2-hydroxyphenylacetate + CO2 in the cytosol. HMR_6726 (EC 1.13.11.27), encoded by HPD.
- phenylpyruvate -> 2-hydroxy-3-phenylpropenoate in the cytosol. HMR_6727 (EC 5.3.2.1), encoded by MIF.
- H+ + oxo-xanthurenate <-> xanthurenate in the cytosol. HMR_4248, no gene assigned. PMID 8986443, 8908429.
- 3-hydroxy-L-kynurenine + H2O + NADP+ <-> H+ + kynurenine + NADPH + O2 in the cytosol. HMR_4220 (EC 1.14.13.9), encoded by KMO.
- H2O + kynurenine -> alanine + anthranilate + H+ in the cytosol. HMR_4224 (EC 3.7.1.3), encoded by KYNU. PMID 12850267, 2243296, 2732805, 377059, 501446, 6027578, 6466295.
- 2 H+ + kynurenine + UDP-glucuronate -> 3-hydroxykynurenine-O-beta-D-glucoside + UDP in the cytosol. HMR_6720, no gene assigned.
- 3-hydroxykynurenine-O-beta-D-glucoside + NADH -> 4-(2-amino-3-hydroxyphenyl)-4-oxobutanoic acid-O-glucoside + NAD+ + NH3 in the cytosol. HMR_6721 (EC 3.5.4.-), no gene assigned. PMID 10409626.
- H2O + O2 + tyrosine -> 4-hydroxyphenylpyruvate + H+ + H2O2 + NH3 in the cytosol. HMR_6770 (EC 1.4.3.2), encoded by IL4I1. PMID 15865, 3207426, 4396841, 7719646, 7999802.
- H+ + tyrosine -> CO2 + tyramine in the cytosol. HMR_6787 (EC 4.1.1.28), encoded by DDC.
- SAM + tyramine -> H+ + N-methyltyramine + SAH in the cytosol. HMR_6788 (EC 2.1.1.49, 2.1.1.6), encoded by COMT or ENSCHIG00000012777 or ENSCHIG00000017138 or ENSCHIG00000020218 or LOC102186084. PMID 9813302, 10552930.
- N-methyltyramine + SAM -> H+ + hordenine + SAH in the cytosol. HMR_6802 (EC 2.1.1.-), no gene assigned.
- hordenine + O2 -> H2O + N,N-dimethyldopaminequinone in the cytosol. HMR_6803 (EC 1.14.18.1), encoded by TYR. PMID 10620346.
- 2 H+ + N,N-dimethylindoliumolate <-> N,N-dimethyldopaminequinone in the cytosol. HMR_6806, no gene assigned. PMID 10620346.
- H2O + O2 + tyramine -> 4-hydroxyphenylacetaldehyde + H+ + H2O2 + NH3 in the cytosol. HMR_6789 (EC 1.4.3.4, 1.4.3.21), encoded by LOC102168295 or AOC2 or MAOA or ENSCHIG00000014982 or LOC102169793 or AOC1 or LOC102182869 or LOC108634360 or ENSCHIG00000024619 or LOC102170459.
- 4-hydroxyphenylacetaldehyde + H2O + NAD+ -> 4-hydroxyphenylacetate + 2 H+ + NADH in the cytosol. HMR_6790 (EC 1.2.1.5), encoded by LOC102185156 or ALDH1A3 or ALDH3A1.
- 4-hydroxy-3-nitrophenylacetate + 2 H+ <-> 4-hydroxyphenylacetate + nitrite in the cytosol. HMR_6792, no gene assigned. PMID 9586954.
- 4-hydroxyphenylacetaldehyde + H2O + NADP+ -> 4-hydroxyphenylacetate + 2 H+ + NADPH in the cytosol. HMR_6791 (EC 1.2.1.5), encoded by LOC102185156 or ALDH1A3 or ALDH3A1.
- O2 + tyrosine -> H2O + L-dopaquinone in the cytosol. L-Tyrosine, L-Dopa:Oxygen Oxidoreductase (EC 1.14.18.1), encoded by TYR.
- 3-hydroxy-L-kynurenine + H2O -> 3-hydroxyanthranilate + alanine in the cytosol. HMR_4225 (EC 3.7.1.3), encoded by KYNU.
- 2 3-hydroxyanthranilate + 4 O2 -> cinnavalininate + 4 H+ + 2 H2O2 + 2 O2- in the cytosol. HMR_4227 (EC 1.11.1.6), encoded by CAT.
- 2-amino-3-carboxymuconate semialdehyde + H+ -> 2-aminomuconate semialdehyde + CO2 in the cytosol. HMR_4231 (EC 4.1.1.45), encoded by ACMSD. PMID 12140278.
- 2-aminomuconate semialdehyde <-> H+ + H2O + picolinic acid in the cytosol. HMR_4232, no gene assigned. PMID 9291104.
- 2-aminomuconate semialdehyde + H2O + NAD+ -> 2-aminomuconate + 2 H+ + NADH in the cytosol. HMR_4233 (EC 1.2.1.32), no gene assigned.
- 2-aminomuconate + H2O + NADPH -> 2-oxoadipate + NADP+ + NH3 in the cytosol. HMR_4235 (EC 1.5.1.-), no gene assigned.
- glutaryl-CoA + H+ + ubiquinone -> CO2 + crotonyl-CoA + ubiquinol in the mitochondria. HMR_4242 (EC 1.3.8.6), encoded by GCDH. PMID 3081514.
- FAD + glutaryl-CoA + H+ -> CO2 + crotonyl-CoA + FADH2 in the mitochondria. HMR_4243 (EC 1.3.8.6), encoded by GCDH.
- 1-(1,2,3,4,5-pentahydroxypent-1-yl)-1,2,3,4-tetrahydro-beta-carboline-3-carboxylate + H2O <-> mannose + tryptophan in the cytosol. HMR_6708, no gene assigned. PMID 10493906.
- O2 + tryptophan -> L-formylkynurenine in the cytosol. HMR_4214 (EC 1.13.11.11, 1.13.11.52), encoded by TDO2 or IDO1 or IDO2. PMID 10564724, 446865, 7514170.
- H2O + L-formylkynurenine -> formate + H+ + kynurenine in the cytosol. HMR_4216 (EC 3.5.1.49, 3.5.1.9), encoded by AFMID.
- H2O + L-formylkynurenine -> alanine + formylanthranilate + H+ in the cytosol. HMR_4218 (EC 3.7.1.3), encoded by KYNU. PMID 11354681, 162555, 17334708, 1772066.
- formylanthranilate + H2O -> anthranilate + formate + H+ in the cytosol. HMR_4219 (EC 3.5.1.9), encoded by AFMID. PMID 4140137, 4190298.
- H+ + tryptophan -> CO2 + tryptamine in the cytosol. HMR_6707 (EC 4.1.1.28), encoded by DDC.
- beta-carboline + 2 H2O <-> tryptophan in the cytosol. HMR_6709, no gene assigned.
- beta-carboline + SAM -> H+ + harman + SAH in the cytosol. HMR_6710 (EC 2.1.1.-), encoded by ((PRMT1 or ENSCHIG00000017014) and PRMT5) or METTL4 or FTSJ1 or ENSCHIG00000001018 or METTL22 or EMG1 or METTL21A or METTL23 or LCMT2 or EEF1AKMT2 or COMTD1 or METTL21C or ENSCHIG00000005751 or PRMT6 or METTL18 or SETD6 or CARM1 or CMTR2 or MRM1 or ALKBH8 or MEPCE or TYW3 or EEF1AKMT3 or PRMT7 or EHMT1 or METTL16 or METTL17 or PRMT2 or PRMT9 or CSKMT or TARBP1 or NSUN5 or VCPKMT or NSUN6 or NSUN3 or ECE2 or MRM2 or EHMT2 or KMT5A or METTL5 or TGS1 or BCDIN3D or METTL8 or NSUN7 or LCMT1 or TRMT13 or HEMK1 or PRMT8 or HEMK2 or PRMT3 or TFB1M or ENSCHIG00000017265 or ENSCHIG00000017370 or TFB2M or METTL15 or METTL2A or EEF1AKMT1 or SMYD2 or RRP8 or COQ5 or NDUFAF5 or BUD23 or TRMT11 or LOC102168424 or METTL6 or ENSCHIG00000021392 or TRMT10C or METTL13 or FBL or ENSCHIG00000024042 or METTL14 or TRMT10A or TRMT9B or MRM3 or FTSJ3 or TRMT10B or TMT1B. PMID 1528988.
- 5-hydroxy-L-tryptophan + O2 -> 5-hydroxy-N-formylkynurenine in the cytosol. HMR_6716 (EC 1.13.11.52), encoded by IDO1 or IDO2.
- 5-hydroxy-N-formylkynurenine + H2O -> 5-hydroxykynurenine + formate + H+ in the cytosol. HMR_6717 (EC 3.5.1.9), encoded by AFMID.
- 5-hydroxykynurenine + H+ -> 5-hydroxykynurenamine + CO2 in the cytosol. HMR_6718 (EC 4.1.1.28), encoded by DDC.
- 5-hydroxykynurenamine + O2 -> 4,6-dihydroxyquinoline + H+ + H2O2 + NH3 in the cytosol. HMR_6719 (EC 1.4.3.4), encoded by MAOA or LOC108634360 or ENSCHIG00000024619.
- salsolinol + SAM -> H+ + SAH + salsoline in the cytosol. HMR_6735 (EC 2.1.1.6), encoded by COMT or ENSCHIG00000017138 or ENSCHIG00000020218. PMID 8891913, 10556560.
- salsolinol + SAM -> H+ + N-methylsalsolinol + SAH in the cytosol. HMR_6736 (EC 2.1.1.6), encoded by COMT or ENSCHIG00000017138 or ENSCHIG00000020218. PMID 10556560, 8891913.
- salsolinol + SAM -> (R)-1,2-dimethyl-5,6-dihydroxy-tetrahydroisoquinoline + H+ + SAH in the cytosol. HMR_6737 (EC 2.1.1.-), encoded by ((PRMT1 or ENSCHIG00000017014) and PRMT5) or METTL4 or FTSJ1 or ENSCHIG00000001018 or METTL22 or EMG1 or METTL21A or METTL23 or LCMT2 or EEF1AKMT2 or COMTD1 or METTL21C or ENSCHIG00000005751 or PRMT6 or METTL18 or SETD6 or CARM1 or CMTR2 or MRM1 or ALKBH8 or MEPCE or TYW3 or EEF1AKMT3 or PRMT7 or EHMT1 or METTL16 or METTL17 or PRMT2 or PRMT9 or CSKMT or TARBP1 or NSUN5 or VCPKMT or NSUN6 or NSUN3 or ECE2 or MRM2 or EHMT2 or KMT5A or METTL5 or TGS1 or BCDIN3D or METTL8 or NSUN7 or LCMT1 or TRMT13 or HEMK1 or PRMT8 or HEMK2 or PRMT3 or TFB1M or ENSCHIG00000017265 or ENSCHIG00000017370 or TFB2M or METTL15 or METTL2A or EEF1AKMT1 or SMYD2 or RRP8 or COQ5 or NDUFAF5 or BUD23 or TRMT11 or LOC102168424 or METTL6 or ENSCHIG00000021392 or TRMT10C or METTL13 or FBL or ENSCHIG00000024042 or METTL14 or TRMT10A or TRMT9B or MRM3 or FTSJ3 or TRMT10B or TMT1B. PMID 11008878.
- salsolinol-1-carboxylate + SAM -> H+ + SAH + salsoline-1-carboxylate in the cytosol. HMR_6739 (EC 2.1.1.6), encoded by COMT or ENSCHIG00000017138 or ENSCHIG00000020218. PMID 8891913, 10556560.
- salsolinol-1-carboxylate -> 1,2-dehydrosalsolinol + CO2 + 2 H+ in the cytosol. HMR_6740 (EC 4.1.1.28), encoded by DDC. PMID 10556560, 8891913.
- 3,5,3-triiodo-L-thyronine-beta-D-glucuronoside + H+ + UDP <-> triiodothyronine + UDP-glucuronate in the cytosol. HMR_6798 (EC 2.4.1.17), encoded by LOC102173971 or LOC102173506 or LOC102190288 or ENSCHIG00000023317. PMID 7263841, 8405382.
- 3,3-diiodo-L-thyronine + iodide + NADP+ <-> NADPH + triiodothyronine in the cytosol. Thyroxine 5'-Deiodinase (EC 1.97.1.10, 1.97.1.11), encoded by DIO1 or DIO2.
- 3,5-diiodo-L-thyronine + iodide + NADP+ <-> NADPH + triiodothyronine in the cytosol. HMR_6840 (EC 1.97.1.10), encoded by DIO1 or DIO2.
- iodide + NADP+ + triiodothyronine <-> NADPH + thyroxine in the cytosol. L-Thyroxine Iodohydrolase (Reducing) (EC 1.97.1.10), encoded by DIO1 or DIO2.
- 3,5,3,5-tetraiodo-L-thyronine-beta-D-glucuronoside + H+ + UDP <-> thyroxine + UDP-glucuronate in the cytosol. HMR_6800 (EC 2.4.1.17), encoded by LOC102173971 or LOC102173506 or LOC102190288 or ENSCHIG00000023317. PMID 7263841, 8405382.
- 3,3-diiodo-L-thyronine + UDP-glucuronate -> 3,3-diiodo-L-thyronine-beta-D-glucuronoside + H+ + UDP in the cytosol. HMR_6828 (EC 2.4.1.17), encoded by LOC102173971 or LOC102173506 or LOC102190288 or ENSCHIG00000023317. PMID 7263841.
- 3,3,5-triiodo-L-thyronine-beta-D-glucuronoside + H+ + UDP <-> reverse triiodthyronine + UDP-glucuronate in the cytosol. HMR_6836 (EC 2.4.1.17), encoded by LOC102173971 or LOC102173506 or LOC102190288 or ENSCHIG00000023317. PMID 1339448, 7263841, 8405382.
- 3,3-diiodo-L-thyronine + iodide + NADP+ <-> NADPH + reverse triiodthyronine in the cytosol. Thyroxine 5'-Deiodinase (EC 1.97.1.10), encoded by DIO1 or DIO2.
- PAPS + reverse triiodthyronine -> 3,5,3-triiodothyronine-4-sulfate + H+ + PAP in the cytosol. HMR 6838 (EC 2.8.2.-), encoded by SULT1B1 or SULT1C2. PMID 10199779, 9463486, 8767510, 11397879, 12039030.
- 3,5,3-triiodothyronine-4-sulfate + H2O -> H+ + reverse triiodthyronine + sulfate in the cytosol. Steryl-Sulfatase (EC 3.1.6.2), encoded by STS. PMID 3988241, 8767510, 2765556, 7263841, 11861502.
- 3,5-diiodo-L-thyronine-beta-D-glucuronoside + H+ + UDP <-> 3,5-diiodo-L-thyronine + UDP-glucuronate in the cytosol. HMR_6842 (EC 2.4.1.17), encoded by LOC102173971 or LOC102173506 or LOC102190288 or ENSCHIG00000023317. PMID 3988241, 7263841, 8333863.
- 3,5-diiodo-L-thyronine + PAPS -> 3,5-diiodo-L-thyronine-4-O-sulfate + H+ + PAP in the cytosol. HMR 6844 (EC 2.8.2.-), encoded by SULT1B1 or SULT1C2. PMID 10199779, 9463486, 8767510, 11397879, 12039030.
- 3,5-diiodo-L-thyronine-4-O-sulfate + H2O -> 3,5-diiodo-L-thyronine + H+ + sulfate in the cytosol. HMR_6845 (EC 3.1.6.2), encoded by STS. PMID 3988241, 8767510, 2765556, 7263841, 11861502.
- 3,5-diiodo-L-thyronine + NADPH <-> 3-monoiodo-L-thyronine + iodide + NADP+ in the cytosol. HMR_6848 (EC 1.97.1.10), encoded by DIO1 or DIO2.
- 3-monoiodo-L-thyronine + PAPS -> 3-monoiodo-L-thyronine-4-O-sulfate + H+ + PAP in the cytosol. HMR 6850 (EC 2.8.2.-), encoded by SULT1B1 or SULT1C2. PMID 10199779, 9463486, 8767510, 11397879, 12039030.
- 3-monoiodo-L-thyronine-4-O-sulfate + H2O -> 3-monoiodo-L-thyronine + H+ + sulfate in the cytosol. HMR_6851 (EC 3.1.6.2), encoded by STS. PMID 3988241, 8767510, 2765556, 7263841, 11861502.
- 3,3-diiodo-L-thyronine + UDP-glucuronate -> 3,3-diiodo-L-thyronine-beta-D-glucuronoside + H+ + UDP in the endoplasmic reticulum. HMR_6830 (EC 2.4.1.17), encoded by LOC102173971 or LOC102173506 or LOC102190288 or ENSCHIG00000023317. PMID 7263841.
- 3,5-diiodo-L-thyronine + UDP-glucuronate -> 3,5-diiodo-L-thyronine-beta-D-glucuronoside + H+ + UDP in the endoplasmic reticulum. HMR_6843 (EC 2.4.1.17), encoded by LOC102173971 or LOC102173506 or LOC102190288 or ENSCHIG00000023317. PMID 3988241, 7263841, 8333863.
- 3,5-diiodo-L-thyronine + NADPH <-> 3-monoiodo-L-thyronine + iodide + NADP+ in the endoplasmic reticulum. HMR_6849 (EC 1.97.1.10), encoded by DIO1 or DIO2.
- 3,3-diiodo-L-thyronine + iodide + NADP+ <-> NADPH + triiodothyronine in the endoplasmic reticulum. HMR_6827 (EC 1.97.1.10, 1.97.1.11), encoded by DIO1 or DIO2.
- triiodothyronine + UDP-glucuronate -> 3,5,3-triiodo-L-thyronine-beta-D-glucuronoside + H+ + UDP in the endoplasmic reticulum. HMR_6799 (EC 2.4.1.17), encoded by LOC102173971 or LOC102173506 or LOC102190288 or ENSCHIG00000023317. PMID 7263841, 8405382.
- 3,5-diiodo-L-thyronine + iodide + NADP+ <-> NADPH + triiodothyronine in the endoplasmic reticulum. HMR_6841 (EC 1.97.1.10), encoded by DIO1 or DIO2.
- iodide + NADP+ + triiodothyronine <-> NADPH + thyroxine in the endoplasmic reticulum. HMR_6855 (EC 1.97.1.10), encoded by DIO1 or DIO2.
- thyroxine + UDP-glucuronate -> 3,5,3,5-tetraiodo-L-thyronine-beta-D-glucuronoside + H+ + UDP in the endoplasmic reticulum. HMR_6801 (EC 2.4.1.17), encoded by LOC102173971 or LOC102173506 or LOC102190288 or ENSCHIG00000023317. PMID 7263841, 8405382.
- 3,3-diiodo-L-thyronine + iodide + NADP+ <-> NADPH + reverse triiodthyronine in the endoplasmic reticulum. HMR_6835 (EC 1.97.1.10), encoded by DIO1 or DIO2.
- reverse triiodthyronine + UDP-glucuronate -> 3,3,5-triiodo-L-thyronine-beta-D-glucuronoside + H+ + UDP in the endoplasmic reticulum. HMR_6837 (EC 2.4.1.17), encoded by LOC102173971 or LOC102173506 or LOC102190288 or ENSCHIG00000023317. PMID 1339448, 7263841, 8405382.
- O2 + phenylalanine -> 2-phenylacetamide + CO2 + H2O in the cytosol. L-Phenylalanine:Oxygen Oxidoreductase (Decarboxylating) (EC 1.11.1.7), encoded by LPO or PXDN or PRDX6 or ENSCHIG00000024102.
- O2 + phenylalanine + tetrahydrobiopterin -> 4alpha-hydroxytetrahydrobiopterin + tyrosine in the cytosol. HMR_8539 (EC 1.14.16.1), encoded by PAH.
- ATP + CoA + phenylacetate -> AMP + phenylacetyl-CoA + PPi in the cytosol. HMR_8794, no gene assigned.
- glutamine + phenylacetyl-CoA -> CoA + phenylacetylglutamine in the cytosol. HMR_8795, no gene assigned.
- glycine + phenylacetyl-CoA -> CoA + H+ + phenylacetylglycine in the cytosol. HMR_8796 (EC 2.3.1.13), encoded by LOC102176061.
- 3,3-diiodo-L-thyronine + PAPS -> 3,3-diiodo-L-thyronine-4-O-sulfate + H+ + PAP in the cytosol. HMR_6829 (EC 2.8.2.-), encoded by SULT1B1 or CHST4 or HS6ST2 or LOC102176721 or CHST2 or GAL3ST2 or UST or LOC102174036 or ENSCHIG00000014266 or NDST3 or HS6ST1 or NDST1 or SULT4A1 or CHST10 or CHST8 or CHST7 or ENSCHIG00000020224 or SULT1C2 or CHST9 or NDST2 or GAL3ST3 or LOC102174373 or GAL3ST4 or HS2ST1. PMID 10199779, 9463486, 8767510, 11397879, 12039030.
- 3,3-diiodo-L-thyronine-4-O-sulfate + H2O -> 3,3-diiodo-L-thyronine + H+ + sulfate in the cytosol. HMR_6831 (EC 3.1.6.2), encoded by STS. PMID 8767510, 2765556, 7263841, 11861502, 3988241.

Genes: LOC102176061, GLYATL2, PAH, TDO2, IDO1, IDO2, AFMID, KYNU, KMO, LOC102169868, KYAT1, KYAT3, AADAT, CAT, ACMSD, GCDH, DDC, PRMT1, ENSCHIG00000017014, PRMT5, METTL4, FTSJ1, ENSCHIG00000001018, METTL22, EMG1, METTL21A, METTL23, LCMT2, EEF1AKMT2, COMTD1, METTL21C, ENSCHIG00000005751, PRMT6, METTL18, SETD6, CARM1, CMTR2, MRM1, ALKBH8, MEPCE, TYW3, EEF1AKMT3, PRMT7, EHMT1, METTL16, METTL17, PRMT2, PRMT9, CSKMT, TARBP1, NSUN5, VCPKMT, NSUN6, NSUN3, ECE2, MRM2, EHMT2, KMT5A, METTL5, TGS1, BCDIN3D, METTL8, NSUN7, LCMT1, TRMT13, HEMK1, PRMT8, HEMK2, PRMT3, TFB1M, ENSCHIG00000017265, ENSCHIG00000017370, TFB2M, METTL15, METTL2A, EEF1AKMT1, SMYD2, RRP8, COQ5, NDUFAF5, BUD23, TRMT11, LOC102168424, METTL6, ENSCHIG00000021392, TRMT10C, METTL13, FBL, ENSCHIG00000024042, METTL14, TRMT10A, TRMT9B, MRM3, FTSJ3, TRMT10B, TMT1B, ENSCHIG00000012777, LOC102186084, MAOA, AOC1, LOC108634360, ENSCHIG00000024619, ENSCHIG00000006968, ALDH7A1, ALDH9A1, ALDH2, ALDH3A2, COMT, ENSCHIG00000017138, ENSCHIG00000020218, GOT1L1, GSTO2, GSTM3, LOC102190481, LOC102190016, MGST3, LOC102185621, MGST2, MGST1, LOC102175171, LOC102189370, GSTK1, HPGDS, LOC102189813, GSTZ1, LOC108633298, LOC100861222, GOT2, TAT, GOT1, HPD, MIF, TH, TYR, DBH, PNMT, LOC102185156, ALDH1A3, ALDH3A1, LOC102173738, LOC102181105, ADH7, ADHFE1, LOC102183581, LOC102177153, LOC102176872, LOC102186197, LOC102168295, AOC2, ENSCHIG00000014982, LOC102169793, LOC102182869, LOC102170459, IL4I1, HGD, FAH, LOC102173971, LOC102173506, LOC102190288, ENSCHIG00000023317, LPO, PXDN, PRDX6, ENSCHIG00000024102, MPO, TPO, CRYZ, DIO1, DIO2, SULT1B1, CHST4, HS6ST2, LOC102176721, CHST2, GAL3ST2, UST, LOC102174036, ENSCHIG00000014266, NDST3, HS6ST1, NDST1, SULT4A1, CHST10, CHST8, CHST7, ENSCHIG00000020224, SULT1C2, CHST9, NDST2, GAL3ST3, LOC102174373, GAL3ST4, HS2ST1, STS, DCT, TYRP1